Inorganic Ion Transport and Metabolism in Paenibacillus glucanolyticus 5162
Subsystem of EMBL GEMs Paenibacillus glucanolyticus 5162, a genome-scale metabolic model of Paenibacillus glucanolyticus 5162. It holds 32 reactions and 25 genes.
The model file names no subsystems; reactions are grouped by the subsystem or pathway that their identifiers have in BiGG, VMH, KEGG or MetaCyc, so a group may be only a fragment of its pathway.

1. Calcium (Ca+2) transport out via proton antiport (periplasm) (CA2t3pp)
   Calcium [cytosol] + H+ [periplasm] → H+ [cytosol] + Calcium [periplasm]
   Genes: cax [WP_006209201_1]

2. Chloride transport out via proton antiport (2:1) (periplasm) (CLt3_2pp)
   H+ [cytosol] + 2 Chloride [periplasm] → 2 Chloride [cytosol] + H+ [periplasm]
   Genes: WP_036637207.1

3. FMNH2-dependent monooxygenase (methanesulfonate) (FDMO2), EC 1.14.14.5
   Reduced FMN + Methanesulfonate + O2 → Formaldehyde + FMN + H+ + H2O + Sulfite  (cytosol)
   Genes: WP_036637165.1

4. Iron (II) transport via ABC system (periplasm) (FE2abcpp)
   ATP [cytosol] + H2O [cytosol] + Fe2+ [periplasm] → ADP [cytosol] + Fe2+ [cytosol] + H+ [cytosol] + Phosphate [cytosol]
   Genes: WP_036636974.1 or era [WP_036644442_1]

5. Iron (+2) transport in via permease (no H+) (FE2tpp)
   Fe2+ [periplasm] → Fe2+ [cytosol]
   Genes: WP_036639419.1

6. Enterochelin transport (secretion periplasm) (FEENTERtex)
   Enterochelin [periplasm] + H+ [periplasm] → H+ [cytosol] + Enterochelin [extracellular space]

7. Mercury (Hg+2) ABC transporter (periplasm) (HG2abcpp)
   ATP [cytosol] + H2O [cytosol] + Hg2+ [cytosol] → ADP [cytosol] + H+ [cytosol] + Phosphate [cytosol] + Hg2+ [periplasm]
   Genes: WP_036642908.1

8. Potassium transport out via proton antiport (periplasm) (Kt3pp)
   Potassium [cytosol] + H+ [periplasm] → H+ [cytosol] + Potassium [periplasm]
   Genes: WP_036638309.1 or WP_036639176.1

9. Magnesium (Mg+2) ABC transporter (ubtake, periplasm) (MG2uabcpp), EC 3.6.3.2
   ATP [cytosol] + H2O [cytosol] + Magnesium [periplasm] → ADP [cytosol] + H+ [cytosol] + Magnesium [cytosol] + Phosphate [cytosol]
   Genes: WDY75_RS09560 [WP_006211755_1]

10. Molybdate transport via ABC system (periplasm) (MOBDabcpp), EC 3.6.3.29
   ATP [cytosol] + H2O [cytosol] + Molybdate [periplasm] → ADP [cytosol] + H+ [cytosol] + Molybdate [cytosol] + Phosphate [cytosol]
   Genes: (WDY75_RS06830 [WP_006212321_1] and WDY75_RS06835 [WP_036639794_1] and cysT [WP_036639796_1]) or (WDY75_RS06830 [WP_006212321_1] and WP_036637985.1 and cysT [WP_036639796_1] and WP_036643775.1) or (WDY75_RS06830 [WP_006212321_1] and WDY75_RS06835 [WP_036639794_1] and cysT [WP_036639796_1] and WP_036643775.1) or (WDY75_RS06830 [WP_006212321_1] and cysT [WP_036639796_1] and WP_036642336.1 and WP_036643775.1) or (WDY75_RS06835 [WP_036639794_1] and cysW [WP_036643770_1] and WP_036643772.1 and WP_036643775.1)

11. Sodium transport out via proton antiport (cytoplasm to periplasm) (NAt3pp)
   Sodium [cytosol] + H+ [periplasm] → H+ [cytosol] + Sodium [periplasm]
   Genes: WP_036638309.1 or WP_036639176.1

12. Ammonia reversible transport (periplasm) (NH4tpp)
   Ammonium [periplasm] ⇌ Ammonium [cytosol]
   Genes: none (spontaneous)

13. Nickle (Ni+2) ABC transporter (periplasm) (NI2abcpp), EC 3.6.3.24
   ATP [cytosol] + H2O [cytosol] + Nickel [cytosol] → ADP [cytosol] + H+ [cytosol] + Phosphate [cytosol] + Nickel [periplasm]
   Genes: WP_036642908.1

14. Nickle (Ni+2) transport out via proton antiport (periplasm) (NI2t3pp)
   Nickel [cytosol] + H+ [periplasm] → H+ [cytosol] + Nickel [periplasm]
   Genes: WDY75_RS07565 [WP_006212168_1]

15. Salmochelin S4 Fe III transport via ABC system periplasm (SALCHS4FEabcpp)
   ATP [cytosol] + H2O [cytosol] + Salmochelin-S4-Fe-III [periplasm] → ADP [cytosol] + H+ [cytosol] + Phosphate [cytosol] + Salmochelin-S4-Fe-III [cytosol]
   Genes: WDY75_RS10470 [WP_036641744_1] and WP_036641745.1 and WP_036641746.1 and WP_036641747.1

16. Salmochelin S4 Fe III reduction Fe III unloading (SALCHS4FER3)
   Reduced riboflavin + 2 Salmochelin-S4-Fe-III → 2 Fe2+ + 2 H+ + Riboflavin + 2 Salmochelin-S4  (cytosol)

17. Salmochelin S4 transport secretion periplasm (SALCHS4tex)
   H+ [periplasm] + Salmochelin-S4 [periplasm] → H+ [cytosol] + Salmochelin-S4 [extracellular space]

18. Sulfate transport via ABC system (periplasm) (SULabcpp), EC 3.6.3.25
   ATP [cytosol] + H2O [cytosol] + Sulfate [periplasm] → ADP [cytosol] + H+ [cytosol] + Phosphate [cytosol] + Sulfate [cytosol]
   Genes: (WDY75_RS06830 [WP_006212321_1] and WDY75_RS06835 [WP_036639794_1] and cysT [WP_036639796_1]) or (WDY75_RS06830 [WP_006212321_1] and WP_036637985.1 and cysT [WP_036639796_1] and WP_036643775.1) or (WDY75_RS06830 [WP_006212321_1] and WP_036639792.1 and WDY75_RS06835 [WP_036639794_1] and cysT [WP_036639796_1]) or (WDY75_RS06830 [WP_006212321_1] and WDY75_RS06835 [WP_036639794_1] and cysT [WP_036639796_1] and WP_036643775.1) or (WDY75_RS06830 [WP_006212321_1] and cysT [WP_036639796_1] and WP_036642336.1 and WP_036643775.1) or (WDY75_RS06835 [WP_036639794_1] and cysW [WP_036643770_1] and WP_036643772.1 and WP_036643775.1)

19. Thiosulfate transport via ABC system (periplasm) (TSULabcpp), EC 3.6.3.25
   ATP [cytosol] + H2O [cytosol] + Thiosulfate [periplasm] → ADP [cytosol] + H+ [cytosol] + Phosphate [cytosol] + Thiosulfate [cytosol]
   Genes: (WDY75_RS06830 [WP_006212321_1] and WDY75_RS06835 [WP_036639794_1] and cysT [WP_036639796_1]) or (WDY75_RS06830 [WP_006212321_1] and WP_036637985.1 and cysT [WP_036639796_1] and WP_036643775.1) or (WDY75_RS06830 [WP_006212321_1] and WDY75_RS06835 [WP_036639794_1] and cysT [WP_036639796_1] and WP_036643775.1) or (WDY75_RS06830 [WP_006212321_1] and cysT [WP_036639796_1] and WP_036642336.1 and WP_036643775.1) or (WDY75_RS06835 [WP_036639794_1] and cysW [WP_036643770_1] and WP_036643772.1 and WP_036643775.1)

20. Cadmium (Cd+2) ABC transporter (periplasm) (CD2abcpp), EC 3.6.3.46
   ATP [cytosol] + Cadmium [cytosol] + H2O [cytosol] → ADP [cytosol] + H+ [cytosol] + Phosphate [cytosol] + Cadmium [periplasm]
   Genes: WP_036642908.1

21. Cadmium (+2) transport in via permease (no H+) (CD2tpp)
   Cadmium [periplasm] → Cadmium [cytosol]
   Genes: WP_036639419.1

22. Cadmium (Cd+2) transport out via proton antiport (periplasm) (CD2t3pp)
   Cadmium [cytosol] + H+ [periplasm] → H+ [cytosol] + Cadmium [periplasm]
   Genes: WDY75_RS07565 [WP_006212168_1]

23. Cobalt (Co+2) ABC transporter (periplasm) (COBALT2abcpp)
   ATP [cytosol] + Co2+ [cytosol] + H2O [cytosol] → ADP [cytosol] + H+ [cytosol] + Phosphate [cytosol] + Co2+ [periplasm]
   Genes: WP_036642908.1 or WP_036643498.1

24. Cobalt transport in via permease (no H+) (COBALT2tpp)
   Co2+ [periplasm] → Co2+ [cytosol]
   Genes: WP_036639419.1

25. Cobalt (Co+2) transport out via proton antiport (periplasm) (COBALT2t3pp)
   Co2+ [cytosol] + H+ [periplasm] → H+ [cytosol] + Co2+ [periplasm]
   Genes: WDY75_RS07565 [WP_006212168_1]

26. Copper (Cu+2) ABC transporter (periplasm) (CU2abcpp), EC 3.6.3.4
   ATP [cytosol] + Cu2+ [cytosol] + H2O [cytosol] → ADP [cytosol] + H+ [cytosol] + Phosphate [cytosol] + Cu2+ [periplasm]
   Genes: WP_036642908.1

27. Copper transport in via permease (no H+) (CU2tpp)
   Cu2+ [periplasm] → Cu2+ [cytosol]
   Genes: WP_036639419.1

28. Manganese (Mn+2) transport out via proton antiport (periplasm) (MN2t3pp)
   Mn2+ [cytosol] + H+ [periplasm] → H+ [cytosol] + Mn2+ [periplasm]
   Genes: WDY75_RS07565 [WP_006212168_1]

29. Manganese transport in via permease (no H+) (MN2tpp)
   Mn2+ [periplasm] → Mn2+ [cytosol]
   Genes: WP_036639419.1

30. Zinc (Zn+2) ABC transporter, efflux (periplasm) (ZN2abcpp), EC 3.6.3.5
   ATP [cytosol] + H2O [cytosol] + Zinc [cytosol] → ADP [cytosol] + H+ [cytosol] + Phosphate [cytosol] + Zinc [periplasm]
   Genes: WP_036642908.1

31. Zinc transport in via permease (no H+) (ZN2tpp)
   Zinc [periplasm] → Zinc [cytosol]
   Genes: WP_036639419.1

32. Zinc (Zn+2) transport out via proton antiport (periplasm) (ZN2t3pp)
   Zinc [cytosol] + H+ [periplasm] → H+ [cytosol] + Zinc [periplasm]
   Genes: WDY75_RS07565 [WP_006212168_1]

Genes: cax, WP_036642908.1, WDY75_RS07565, WP_036639419.1, WP_036637207.1, WP_036643498.1, WP_036637165.1, WP_036636974.1, era, WP_036638309.1, WP_036639176.1, WDY75_RS09560, WDY75_RS06830, WDY75_RS06835, cysT, WP_036637985.1, WP_036643775.1, WP_036642336.1, cysW, WP_036643772.1, WDY75_RS10470, WP_036641745.1, WP_036641746.1, WP_036641747.1, WP_036639792.1